One subsystem of Gut microbiome atlas model msp_0873, a genome-scale metabolic model of Olsenella sp. Marseille-P2300 (metagenomic species pangenome msp_0873): 4 reactions.
The model file names no subsystems; reactions are grouped by the subsystem or pathway that their identifiers have in BiGG, VMH, KEGG or MetaCyc, so a group may be only a fragment of its pathway.

1. Isocitrate:NADP+ oxidoreductase (decarboxylating), EC 1.1.1.42
   NADP + Isocitrate => NADPH + CO2 + 2-Oxoglutarate  (cytosol)

2. glutathione hydralase (periplasmic), EC 2.3.2.2, 3.4.11.4
   H2O + GSH <=> L-Glutamate + Cys-Gly  (cytosol)

3. membrane alanyl aminopeptidase, EC 3.4.11.2, 3.4.11.1, 3.4.11.23, 3.4.13.3
   H2O + Cys-Gly <=> Glycine + L-Cysteine  (cytosol)

4. S-adenosylmethioninamine:cadaverine 3-aminopropyltransferase, EC 2.5.1.16
   S-Adenosylmethioninamine + Cadaverine => H+ + 5-Methylthioadenosine + Aminopropylcadaverine  (cytosol)

Subsystem: Glutathione metabolism